Riboflavin biosynthesis in Nocardioides marmotae

Class: Cofactor biosynthesis. Proteins placed by automatic annotation (unreviewed entries).

Sub-pathway: 5-amino-6-(D-ribitylamino)uracil from GTP
Step 2 of 4: diaminohydroxyphosphoribosylaminopyrimidine deaminase (EC 3.5.4.26); 5-amino-6-(5-phosphoribosylamino)uracil reductase (EC 1.1.1.193). Genes: ribD (GGQ22_20090, A0A6I3JGS4)
  2,5-diamino-6-hydroxy-4-(5-phosphoribosylamino)-pyrimidine + H2O + H(+) = 5-amino-6-(5-phospho-D-ribosylamino)uracil + NH4(+) [RHEA:21868]
  5-amino-6-(5-phospho-D-ribitylamino)uracil + NADP(+) = 5-amino-6-(5-phospho-D-ribosylamino)uracil + NADPH + H(+) [RHEA:17845]

Sub-pathway: riboflavin from 2-hydroxy-3-oxobutyl phosphate and 5-amino-6-(D-ribitylamino)uracil
Step 1 of 2: 6,7-dimethyl-8-ribityllumazine synthase (EC 2.5.1.78). Genes: ribH (GGQ22_20070, A0A6I3JHG6)
  (2S)-2-hydroxy-3-oxobutyl phosphate + 5-amino-6-(D-ribitylamino)uracil = 6,7-dimethyl-8-(1-D-ribityl)lumazine + phosphate + 2 H2O + H(+) [RHEA:26152]
